Organism: Enterococcus dispar ATCC 51266. Proteins placed by automatic annotation (unreviewed entries).

Member: tRNA uracil 4-sulfurtransferase (EC 2.8.1.4). Genes: thiI (OMK_01545, S1ND88)
  [ThiI sulfur-carrier protein]-S-sulfanyl-L-cysteine + a uridine in tRNA + 2 reduced [2Fe-2S]-[ferredoxin] + ATP + H(+) = [ThiI sulfur-carrier protein]-L-cysteine + a 4-thiouridine in tRNA + 2 oxidized [2Fe-2S]-[ferredoxin] + AMP + diphosphate [RHEA:24176]
  [ThiS sulfur-carrier protein]-C-terminal Gly-Gly-AMP + S-sulfanyl-L-cysteinyl-[cysteine desulfurase] + AH2 = [ThiS sulfur-carrier protein]-C-terminal-Gly-aminoethanethioate + L-cysteinyl-[cysteine desulfurase] + A + AMP + 2 H(+) [RHEA:43340]

Pathway: thiamine diphosphate biosynthesis (cofactor biosynthesis) in Enterococcus dispar ATCC 51266.
